Organism: Anaerospora hongkongensis. Proteins placed by automatic annotation (unreviewed entries).

Sub-pathway: L-tryptophan from chorismate
Step 1 of 5: anthranilate synthase (EC 4.1.3.27). Genes: trpE (EV210_10248, A0A4R1Q0E9)
  chorismate + L-glutamine = anthranilate + pyruvate + L-glutamate + H(+) [RHEA:21732]
Step 2 of 5: anthranilate phosphoribosyltransferase (EC 2.4.2.18). Genes: trpD (EV210_10253, A0A4R1Q933)
  N-(5-phospho-beta-D-ribosyl)anthranilate + diphosphate = 5-phospho-alpha-D-ribose 1-diphosphate + anthranilate [RHEA:11768]
Step 3 of 5: phosphoribosylanthranilate isomerase (EC 5.3.1.24). Genes: trpF (EV210_10252, A0A4R1Q2Y2)
  N-(5-phospho-beta-D-ribosyl)anthranilate = 1-(2-carboxyphenylamino)-1-deoxy-D-ribulose 5-phosphate [RHEA:21540]
Step 4 of 5: indole-3-glycerol-phosphate synthase (EC 4.1.1.48). Genes: EV210_10251 (A0A4V2Q8Y3)
  1-(2-carboxyphenylamino)-1-deoxy-D-ribulose 5-phosphate + H(+) = (1S,2R)-1-C-(indol-3-yl)glycerol 3-phosphate + CO2 + H2O [RHEA:23476]
Step 5 of 5: tryptophan synthase (EC 4.2.1.20). Genes: trpB (EV210_10250, A0A4R1Q337), trpA (EV210_10249, A0A4R1QAF8)
  (1S,2R)-1-C-(indol-3-yl)glycerol 3-phosphate + L-serine = D-glyceraldehyde 3-phosphate + L-tryptophan + H2O [RHEA:10532]

Pathway: L-tryptophan biosynthesis (amino-acid biosynthesis) in Anaerospora hongkongensis.
